Heme biosynthesis in Ilumatobacter coccineus YM16-304

Genome GCF_000348785.1 (Actinomycetota); 12 of 14 orthologous groups present.

- GlnS, Glutamyl-tRNA synthetase (COG0008; EC 6.1.1.17): YM304_RS01180 (WP_015439799.1, 310 aa), YM304_RS06675 (WP_015440894.1, 477 aa), YM304_RS06910 (WP_015440939.1, 568 aa)
  tRNA(Glu) + L-glutamate + ATP = L-glutamyl-tRNA(Glu) + AMP + diphosphate
- HemA, Glutamyl-tRNA reductase (COG0373; EC 1.2.1.70): YM304_RS18970 (WP_015443346.1, 419 aa)
  (S)-4-amino-5-oxopentanoate + tRNA(Glu) + NADP(+) = L-glutamyl-tRNA(Glu) + NADPH + H(+)
- HemL, Glutamate-1-semialdehyde aminotransferase (COG0001; EC 5.4.3.8): YM304_RS18940 (WP_015443340.1, 446 aa), YM304_RS20895 (WP_015443725.1, 428 aa)
  (S)-4-amino-5-oxopentanoate = 5-aminolevulinate
- HemB, Delta-aminolevulinic acid dehydratase (porphobilinogen synthase) (COG0113; EC 4.2.1.24): YM304_RS18945 (WP_015443341.1, 335 aa)
  2 5-aminolevulinate = porphobilinogen + 2 H2O + H(+)
- HemC, Porphobilinogen deaminase (COG0181; EC 2.5.1.61): YM304_RS18965 (WP_083908477.1, 316 aa)
  4 porphobilinogen + H2O = hydroxymethylbilane + 4 NH4(+)
- HemD, Uroporphyrinogen-III synthase (COG1587; EC 4.2.1.75): YM304_RS18960 (WP_015443344.1, 251 aa)
  hydroxymethylbilane = uroporphyrinogen III + H2O
- HemE, Uroporphyrinogen-III decarboxylase (COG0407; EC 4.1.1.37): YM304_RS04690 (WP_015440496.1, 355 aa)
  uroporphyrinogen III + 4 H(+) = coproporphyrinogen III + 4 CO2
- HemN, Coproporphyrinogen III oxidase, SAM-dependent (COG0635; EC 1.3.98.3): YM304_RS10580 (WP_015441676.1, 359 aa)
  coproporphyrinogen III + 2 S-adenosyl-L-methionine = protoporphyrinogen IX + 2 5'-deoxyadenosine + 2 L-methionine + 2 CO2
- FldA, Protoporphyrinogen IX dehydrogenase (menaquionone) (COG0716; EC 1.3.5.3): YM304_RS18115 (WP_154723535.1, 142 aa)
  protoporphyrinogen IX + 3 a quinone = protoporphyrin IX + 3 a quinol
- HemY, Protoporphyrinogen IX oxidase (COG1232; EC 1.3.3.4): YM304_RS04685 (WP_015440495.1, 457 aa)
  protoporphyrinogen IX + 3 O2 = protoporphyrin IX + 3 H2O2
- HemH, Protoheme ferro-lyase (ferrochelatase) (COG0276; EC 4.99.1.1): YM304_RS01560 (WP_015439869.1, 338 aa)
- CysG2, Siroheme synthase (precorrin-2 oxidase/ferrochelatase domain) (COG1648; EC 1.3.1.76): YM304_RS17585 (WP_015443067.1, 201 aa)
  precorrin-2 + NAD(+) = sirohydrochlorin + NADH + 2 H(+)
Not found in this genome: HemF (COG0408), HemJ (COG1981)
